Protein biosynthesis > organelle machinery > translation elongation > elongation factor (EF-G)
Quercus lobata, MapMan bin assignment (PLAZA 5.0)

Identifier: 17.7.4.3
Parent bin: Protein biosynthesis > organelle machinery > translation elongation

Genes assigned to this bin (3):
- QL04p035341
- QL04p035353
- QL12p014161
